Path2Models BMID000000141686: Lipoic acid metabolism
Organism: Mycoplasma leachii (strain DSM 21131 / NCTC 10133 / N29 / PG50)
2 reactions and 4 genes.
The model assigns no subsystems; reactions are grouped by the KEGG pathway of their KEGG reaction, so a group may be only a fragment of its pathway. Arrows are two-way because the pipeline did not curate directions.

1. R07771, EC 2.7.7.63
   AMP + a [lipoyl-carrier protein] N6-lipoyl-L-lysine ⇌ lipoyl-AMP(1-) + apoprotein  (intracellular)
   Genes: MSB_A0272 or MSB_A0459

2. ATP:lipoate adenylyltransferase, EC 2.7.7.63
   H(+) + lipoate + ATP ⇌ diphosphate(3-) + lipoyl-AMP(1-)  (intracellular)
   Genes: MSB_A0272 or MSB_A0459 or MetaCyc_GC0N_270_MONOMER or MetaCyc_GC0N_455_MONOMER